One subsystem of 358742.4 (emmamglass/ProbioticsAndWomensHealth), a genome-scale metabolic model of Enterocloster aldenensis: 35 reactions and 29 genes.
The model file names no subsystems; reactions are grouped by the subsystem or pathway that their identifiers have in BiGG, VMH, KEGG or MetaCyc, so a group may be only a fragment of its pathway.
Identifiers like cbol:CGC65_09745 are KEGG genes, often of other species, which seem to stand in for this genome's matching genes.

1. (3R)-3-Hydroxypalmitoyl-[acyl-carrier-protein]:NADP+ oxidoreductase, EC 1.1.1.100, 2.3.1.85, 2.3.1.86
   R-3-hydroxypalmitoyl-acyl-carrierprotein- + NADP + 2 H+ <=> 3-oxohexadecanoyl-acp + NADPH  (cytosol)
   Genes: cbol:CGC65_09745 or cbol:CGC65_26370 or sbr:SY1_06100 or jeo:JMA_34360 or lacy:A4V08_22285 or cbol:CGC65_06710 or elim:B2M23_00950 or cbol:CGC65_00395 or scc:Spico_1573 or mhw:ACT01_01090 or bpro:PMF13cell1_03899 or cdn:BN940_01441

2. 3-oxoacyl-[acyl-carrier-protein] synthase, EC 2.3.1.179, 2.3.1.180, 2.3.1.41
   Myristoyl-ACP + Malonyl-acyl-carrierprotein- <=> CO2 + 3-oxohexadecanoyl-acp + ACP  (cytosol)
   Genes: cbol:CGC65_00400 or fjo:Fjoh_4313 or pagh:NIES204_44220

3. FabD, EC 2.3.1.39, 2.3.1.85, 2.3.1.86
   H+ + Malonyl-CoA + ACP <=> Malonyl-acyl-carrierprotein- + CoA  (cytosol)
   Genes: cbol:CGC65_00390

4. 3-oxo-hexanoyl-[acyl-carrier protein] synthase, EC 2.3.1.179, 2.3.1.180, 2.3.1.41
   Butyryl-ACP + Malonyl-acyl-carrierprotein- <=> CO2 + 3-Oxohexanoyl-[acp] + ACP  (cytosol)
   Genes: cbol:CGC65_00400 or fjo:Fjoh_4313 or pagh:NIES204_44220

5. 3-Hydroxyhexanoyl-[Acyl-Carrier Protein] Reductase, EC 1.1.1.100, 2.3.1.85, 2.3.1.86
   D-3-Hydroxyhexanoyl-[acp] + NADP <=> 3-Oxohexanoyl-[acp] + NADPH  (cytosol)
   Genes: cbol:CGC65_09745 or cbol:CGC65_26370 or sbr:SY1_06100 or jeo:JMA_34360 or lacy:A4V08_22285 or cbol:CGC65_06710 or elim:B2M23_00950 or cbol:CGC65_00395 or scc:Spico_1573 or mhw:ACT01_01090 or bpro:PMF13cell1_03899 or cdn:BN940_01441

6. 3-oxo-decanoyl-[acyl-carrier protein] synthase, EC 2.3.1.179, 2.3.1.180, 2.3.1.41
   Octanoyl-ACP + Malonyl-acyl-carrierprotein- <=> CO2 + 3-oxodecanoyl-acp + ACP  (cytosol)
   Genes: cbol:CGC65_00400 or fjo:Fjoh_4313 or pagh:NIES204_44220

7. (3R)-3-Hydroxydecanoyl-[acyl-carrier-protein]:NADP+ oxidoreductase, EC 1.1.1.100, 2.3.1.85, 2.3.1.86
   (R)-3-Hydroxydecanoyl-[acyl-carrier protein] + NADP <=> 3-oxodecanoyl-acp + NADPH + H+  (cytosol)
   Genes: cbol:CGC65_09745 or cbol:CGC65_26370 or sbr:SY1_06100 or jeo:JMA_34360 or lacy:A4V08_22285 or cbol:CGC65_06710 or elim:B2M23_00950 or cbol:CGC65_00395 or scc:Spico_1573 or mhw:ACT01_01090 or bpro:PMF13cell1_03899 or cdn:BN940_01441

8. Beta-Ketoacyl-Acp Synthetase, EC 2.3.1.179, 2.3.1.180, 2.3.1.41
   Dodecanoyl-ACP + Malonyl-acyl-carrierprotein- <=> CO2 + 3-oxotetradecanoyl-acp + ACP  (cytosol)
   Genes: cbol:CGC65_00400 or fjo:Fjoh_4313 or pagh:NIES204_44220

9. 3-Oxo-Meristoyl-[Acyl-Carrier Protein] Reductase, EC 1.1.1.100, 2.3.1.85, 2.3.1.86
   HMA + NADP <=> 3-oxotetradecanoyl-acp + NADPH  (cytosol)
   Genes: cbol:CGC65_09745 or cbol:CGC65_26370 or sbr:SY1_06100 or jeo:JMA_34360 or lacy:A4V08_22285 or cbol:CGC65_06710 or elim:B2M23_00950 or cbol:CGC65_00395 or scc:Spico_1573 or mhw:ACT01_01090 or bpro:PMF13cell1_03899 or cdn:BN940_01441

10. 3-oxo-octanoyl-[acyl-carrier protein] synthase, EC 2.3.1.179, 2.3.1.180, 2.3.1.41
   H+ + Hexanoyl-ACP + Malonyl-acyl-carrierprotein- <=> CO2 + 3-oxooctanoyl-acp + ACP  (cytosol)
   Genes: cbol:CGC65_00400 or fjo:Fjoh_4313 or pagh:NIES204_44220

11. (3R)-3-Hydroxyoctanoyl-[acyl-carrier-protein]:NADP+ oxidoreductase, EC 1.1.1.100, 2.3.1.85, 2.3.1.86
   (R)-3-Hydroxyoctanoyl-[acyl-carrier protein] + NADP <=> 3-oxooctanoyl-acp + NADPH + H+  (cytosol)
   Genes: cbol:CGC65_09745 or cbol:CGC65_26370 or sbr:SY1_06100 or jeo:JMA_34360 or lacy:A4V08_22285 or cbol:CGC65_06710 or elim:B2M23_00950 or cbol:CGC65_00395 or scc:Spico_1573 or mhw:ACT01_01090 or bpro:PMF13cell1_03899 or cdn:BN940_01441

12. Acetoacetyl-[Acyl-Carrier Protein] Synthase, EC 2.3.1.179, 2.3.1.180, 2.3.1.41
   Acetyl-ACP + Malonyl-acyl-carrierprotein- <=> CO2 + Acetoacetyl-ACP + ACP  (cytosol)
   Genes: cbol:CGC65_00400 or fjo:Fjoh_4313 or pagh:NIES204_44220

13. (3R)-3-Hydroxybutanoyl-[acyl-carrier protein]:NADP+ oxidoreductase, EC 1.1.1.100, 2.3.1.85, 2.3.1.86
   (R)-3-Hydroxybutanoyl-[acyl-carrier protein] + NADP <=> Acetoacetyl-ACP + NADPH  (cytosol)
   Genes: cbol:CGC65_09745 or cbol:CGC65_26370 or sbr:SY1_06100 or jeo:JMA_34360 or lacy:A4V08_22285 or cbol:CGC65_06710 or elim:B2M23_00950 or cbol:CGC65_00395 or scc:Spico_1573 or mhw:ACT01_01090 or bpro:PMF13cell1_03899 or cdn:BN940_01441

14. 3-oxo-dodecanoyl-[acyl-carrier protein] synthase, EC 2.3.1.179, 2.3.1.180, 2.3.1.41
   Decanoyl-ACP + Malonyl-acyl-carrierprotein- <=> CO2 + 3-oxododecanoyl-acp + ACP  (cytosol)
   Genes: cbol:CGC65_00400 or fjo:Fjoh_4313 or pagh:NIES204_44220

15. 3-Oxo-Dodecanoyl-[Acyl-Carrier Protein] Reductase, EC 1.1.1.100, 2.3.1.85, 2.3.1.86
   D-3-Hydroxydodecanoyl-[acp] + NADP <=> 3-oxododecanoyl-acp + NADPH  (cytosol)
   Genes: cbol:CGC65_09745 or cbol:CGC65_26370 or sbr:SY1_06100 or jeo:JMA_34360 or lacy:A4V08_22285 or cbol:CGC65_06710 or elim:B2M23_00950 or cbol:CGC65_00395 or scc:Spico_1573 or mhw:ACT01_01090 or bpro:PMF13cell1_03899 or cdn:BN940_01441

16. 3-Oxoacyl-[Acyl-Carrier-Protein] Synthase Homolog, EC 2.3.1.-, 2.3.1.179, 2.3.1.41
   H+ + hexadecanoyl-acp + Malonyl-acyl-carrierprotein- <=> 3-Oxostearoyl-[acp] + CO2 + ACP  (cytosol)
   Genes: cbol:CGC65_00400 or fjo:Fjoh_4313 or pagh:NIES204_44220

17. Fatty-Acyl-Acp Hydrolase (N-C8:0), EC 3.1.2.-, 3.1.2.14
   H2O + Octanoyl-ACP <=> octanoate + H+ + ACP  (cytosol)
   Genes: cbol:CGC65_11195

18. Fatty-Acyl-Acp Hydrolase (N-C10:0), EC 3.1.2.-, 3.1.2.14
   H2O + Decanoyl-ACP <=> Decanoate + H+ + ACP  (cytosol)
   Genes: cbol:CGC65_11195

19. 3.1.2.21-RXN, EC 3.1.2.14
   H2O + Dodecanoyl-ACP <=> ddca + H+ + ACP  (cytosol)
   Genes: cbol:CGC65_11195

20. ACCOACr, EC 6.4.1.2
   H2CO3 + ATP + Acetyl-CoA => Malonyl-CoA + ADP + Phosphate + H+  (cytosol)
   Genes: lacy:A4V08_16275 or lfr:LC40_0226 or cbol:CGC65_00415

21. Acyl-Coenzyme A Ligase, EC 6.2.1.3
   Palmitate + ATP + CoA => Palmitoyl-CoA + PPi + AMP + H+  (cytosol)
   Genes: rrs:RoseRS_2094 or cbol:CGC65_04225 or dwd:DSCW_55610 or eyy:EGYY_03190 or cdy:F3K33_18190 or bgm:CAL15_20670 or lacy:A4V08_15585

22. 2enoyl-acp reductase (c4:0), EC 1.3.1.9, 2.3.1.86
   Butyryl-ACP + NAD <=> But-2-enoyl-[acyl-carrier protein] + NADH + 2 H+  (cytosol)
   Genes: lacy:A4V08_16295

23. Crotonoyl-[Acyl-Carrier-Protein] Hydratase, EC 4.2.1.58
   (R)-3-Hydroxybutanoyl-[acyl-carrier protein] <=> H2O + But-2-enoyl-[acyl-carrier protein]  (cytosol)
   Genes: lacy:A4V08_16270

24. C-acyltransferase(decarboxylating, oxoacyl- and enoyl-reducing), EC 1.3.1.9, 2.3.1.86
   NAD + Myristoyl-ACP <=> (2E)-Tetradecenoyl-[acp] + NADH + 2 H+  (cytosol)
   Genes: lacy:A4V08_16295

25. Fatty-Acid Synthase, EC 2.3.1.85, 2.3.1.86, 4.2.1.59
   HMA <=> H2O + (2E)-Tetradecenoyl-[acp]  (cytosol)
   Genes: lacy:A4V08_16270

26. Trans Dodec-2-Enoyl-[Acp] Reductase, EC 1.3.1.9, 2.3.1.86
   Dodecanoyl-ACP + NAD <=> (2E)-Dodecenoyl-[acp] + NADH + 2 H+  (cytosol)
   Genes: lacy:A4V08_16295

27. Fatty-Acid Synthase, EC 2.3.1.85, 2.3.1.86, 4.2.1.58
   D-3-Hydroxydodecanoyl-[acp] <=> H2O + (2E)-Dodecenoyl-[acp]  (cytosol)
   Genes: lacy:A4V08_16270

28. 2enoyl-acp reductase (c16:0), EC 1.3.1.9, 2.3.1.86
   hexadecanoyl-acp + NAD <=> (2E)-Hexadecenoyl-[acp] + NADH + H+  (cytosol)
   Genes: lacy:A4V08_16295

29. Fatty-Acid Synthase, EC 2.3.1.85, 2.3.1.86, 4.2.1.61
   2 H+ + R-3-hydroxypalmitoyl-acyl-carrierprotein- <=> H2O + (2E)-Hexadecenoyl-[acp]  (cytosol)
   Genes: lacy:A4V08_16270

30. Trans Oct-2-Enoyl-[Acp] Reductase, EC 1.3.1.9, 2.3.1.86
   Octanoyl-ACP + NAD <=> (2E)-Octenoyl-[acp] + NADH + H+  (cytosol)
   Genes: lacy:A4V08_16295

31. Fatty-Acid Synthase, EC 2.3.1.85, 2.3.1.86, 4.2.1.58
   (R)-3-Hydroxyoctanoyl-[acyl-carrier protein] <=> H2O + (2E)-Octenoyl-[acp]  (cytosol)
   Genes: lacy:A4V08_16270

32. 2enoyl-acp reductase (c10:0), EC 1.3.1.9, 2.3.1.86
   Decanoyl-ACP + NAD <=> (2E)-Decenoyl-[acp] + NADH + 2 H+  (cytosol)
   Genes: lacy:A4V08_16295

33. Fatty-Acid Synthase, EC 2.3.1.85, 2.3.1.86, 4.2.1.58
   (R)-3-Hydroxydecanoyl-[acyl-carrier protein] <=> H2O + H+ + (2E)-Decenoyl-[acp]  (cytosol)
   Genes: lacy:A4V08_16270

34. Trans Hex-2-Enoyl-[Acp]-Reductase, EC 1.3.1.9, 2.3.1.86
   Hexanoyl-ACP + NAD <=> (2E)-Hexenoyl-[acp] + NADH + H+  (cytosol)
   Genes: lacy:A4V08_16295

35. Fatty-Acid Synthase, EC 2.3.1.85, 2.3.1.86, 4.2.1.58
   D-3-Hydroxyhexanoyl-[acp] <=> H2O + (2E)-Hexenoyl-[acp]  (cytosol)
   Genes: lacy:A4V08_16270

Genes: cbol:CGC65_09745, cbol:CGC65_26370, sbr:SY1_06100, jeo:JMA_34360, lacy:A4V08_22285, cbol:CGC65_06710, elim:B2M23_00950, cbol:CGC65_00395, scc:Spico_1573, mhw:ACT01_01090, bpro:PMF13cell1_03899, cdn:BN940_01441, lacy:A4V08_16275, lfr:LC40_0226, cbol:CGC65_00415, rrs:RoseRS_2094, cbol:CGC65_04225, dwd:DSCW_55610, eyy:EGYY_03190, cdy:F3K33_18190, bgm:CAL15_20670, lacy:A4V08_15585, cbol:CGC65_00390, lacy:A4V08_16295, lacy:A4V08_16270, cbol:CGC65_00400, fjo:Fjoh_4313, pagh:NIES204_44220, cbol:CGC65_11195

Subsystem: Fatty acid biosynthesis